Organism: Amborella trichopoda. PlantSEED functional roles with their genes and reactions; genes were assigned by protein similarity to curated Arabidopsis enzymes.

Methionine gamma-lyase (EC 4.4.1.11)
  genes: evm_27.model.AmTr_v1.0_scaffold00004.82
  H2O + L-Methionine <=> NH3 + 2-Oxobutyrate + MTTL
Acetolactate synthase large subunit (EC 2.2.1.6)
  genes: evm_27.model.AmTr_v1.0_scaffold00013.13, evm_27.model.AmTr_v1.0_scaffold00062.195
  2 Pyruvate + H+ => CO2 + (S)-2-Acetolactate
  Pyruvate + H+ + 2-Oxobutyrate => CO2 + 2-Aceto-2-hydroxybutanoate
Acetolactate synthase small subunit (EC 2.2.1.6)
  genes: evm_27.model.AmTr_v1.0_scaffold00066.141
  2 Pyruvate + H+ => CO2 + (S)-2-Acetolactate
  Pyruvate + H+ + 2-Oxobutyrate => CO2 + 2-Aceto-2-hydroxybutanoate
Ketol-acid reductoisomerase (EC 1.1.1.86)
  genes: evm_27.model.AmTr_v1.0_scaffold00021.42
  NADPH + H+ + 2-Aceto-2-hydroxybutanoate <=> NADP + 2,3-Dihydroxy-3-methylvalerate
  NADP + DIOH-ISOVALERATE <=> NADPH + H+ + (S)-2-Acetolactate
Dihydroxy-acid dehydratase (EC 4.2.1.9)
  genes: evm_27.model.AmTr_v1.0_scaffold00039.45
  DIOH-ISOVALERATE => H2O + 3-Methyl-2-oxobutanoate
  2,3-Dihydroxy-3-methylvalerate => H2O + 3MOP
Branched-chain alpha-keto acid dehydrogenase, E1 component, alpha subunit (EC 1.2.4.4)
  genes: evm_27.model.AmTr_v1.0_scaffold00017.280
  NAD + CoA + 4MOP <=> NADH + CO2 + Isovaleryl-CoA
  NAD + CoA + 3MOP <=> NADH + CO2 + 2-Methylbutyryl-CoA
  NAD + CoA + 3-Methyl-2-oxobutanoate <=> NADH + CO2 + Isobutyryl-CoA
Branched-chain alpha-keto acid dehydrogenase, E1 component, beta subunit (EC 1.2.4.4)
  genes: evm_27.model.AmTr_v1.0_scaffold00004.57
  NAD + CoA + 4MOP <=> NADH + CO2 + Isovaleryl-CoA
  NAD + CoA + 3MOP <=> NADH + CO2 + 2-Methylbutyryl-CoA
  NAD + CoA + 3-Methyl-2-oxobutanoate <=> NADH + CO2 + Isobutyryl-CoA
Dihydrolipoamide acyltransferase component of branched-chain alpha-keto acid dehydrogenase complex (EC 2.3.1.168)
  genes: evm_27.model.AmTr_v1.0_scaffold00045.247
  NAD + CoA + 4MOP <=> NADH + CO2 + Isovaleryl-CoA
  NAD + CoA + 3MOP <=> NADH + CO2 + 2-Methylbutyryl-CoA
  NAD + CoA + 3-Methyl-2-oxobutanoate <=> NADH + CO2 + Isobutyryl-CoA
Dihydrolipoamide dehydrogenase of branched-chain alpha-keto acid dehydrogenase (EC 1.8.1.4)
  genes: evm_27.model.AmTr_v1.0_scaffold00064.49, evm_27.model.AmTr_v1.0_scaffold00014.114
  NAD + CoA + 4MOP <=> NADH + CO2 + Isovaleryl-CoA
  NAD + CoA + 3MOP <=> NADH + CO2 + 2-Methylbutyryl-CoA
  NAD + CoA + 3-Methyl-2-oxobutanoate <=> NADH + CO2 + Isobutyryl-CoA
Threonine dehydratase biosynthetic (EC 4.3.1.19)
  genes: evm_27.model.AmTr_v1.0_scaffold00004.82
  L-Threonine => NH3 + 2-Oxobutyrate
Branched-chain amino acid aminotransferase (EC 2.6.1.42)
  genes: evm_27.model.AmTr_v1.0_scaffold00044.213, evm_27.model.AmTr_v1.0_scaffold00001.209, evm_27.model.AmTr_v1.0_scaffold00044.210, evm_27.model.AmTr_v1.0_scaffold00044.215
  2-Oxoglutarate + L-Valine <=> L-Glutamate + 3-Methyl-2-oxobutanoate
  2-Oxoglutarate + L-Isoleucine <=> L-Glutamate + 3MOP
  2-Oxoglutarate + L-Leucine <=> L-Glutamate + 4MOP
2-isopropylmalate synthase (EC 2.3.3.13)
  genes: evm_27.model.AmTr_v1.0_scaffold00066.21
  CoA + H+ + 2-Isopropylmalate <=> H2O + Acetyl-CoA + 3-Methyl-2-oxobutanoate
3-isopropylmalate dehydratase large subunit (EC 4.2.1.33)
  genes: evm_27.model.AmTr_v1.0_scaffold00039.46, evm_27.model.AmTr_v1.0_scaffold00039.47
  3-Isopropylmalate <=> H2O + 2-Isopropylmaleate
  2-Isopropylmalate <=> H2O + 2-Isopropylmaleate
3-isopropylmalate dehydratase small subunit (EC 4.2.1.33)
  genes: evm_27.model.AmTr_v1.0_scaffold00003.169, evm_27.model.AmTr_v1.0_scaffold00003.171
  3-Isopropylmalate <=> H2O + 2-Isopropylmaleate
  2-Isopropylmalate <=> H2O + 2-Isopropylmaleate
3-isopropylmalate dehydrogenase (EC 1.1.1.85)
  genes: evm_27.model.AmTr_v1.0_scaffold00155.21
  NAD + 3-Isopropylmalate <=> NADH + H+ + 2-isopropyl-3-oxosuccinate

PlantSEED subsystem: Branched-chain amino acid metabolism.
Class: Amino acids
MetaCyc pathways covered: L-isoleucine biosynthesis I (from threonine); L-leucine biosynthesis; L-valine biosynthesis